Exopolysaccharide biosynthesis - Erysipelothrix larvae
KEGG pathway erl00543
Organism: Erysipelothrix larvae (Prokaryotes > Bacteria > other Bacillota > Erysipelothrix)
The steps and any description are KEGG's general ones. This genome's genes are matched to them by orthology.
Class: Metabolism > Glycan biosynthesis and metabolism

Genes:
* AOC36_02540: hypothetical protein [K13684; EC 2.4.-.-]
* AOC36_09840: serine acetyltransferase [K00640; EC 2.3.1.30]
